Organism: Ananas comosus
Source: MapMan bin assignment (PLAZA 5.0)

Genes assigned to this bin (1):
- Aco003552

MapMan bin: Cytoskeleton organisation > actin and tubulin folding > CCT chaperonin folding complex > subunit epsilon (CCT5)
Identifier: 20.3.1.5
Parent bin: Cytoskeleton organisation > actin and tubulin folding > CCT chaperonin folding complex
